AGORA2 Senegalimassilia anaerobia JC110: Pyrimidine catabolism
Organism: Senegalimassilia anaerobia JC110
7 reactions and 3 genes.

reaction | equation | compartment | EC | gene rule | PMID
DUTPDP: DUTP Diphosphatase | dUTP + H2O -> dUMP + H+ + Diphosphate | cytosol | 3.6.1.-, 3.6.1.23, 3.6.1.9 | dut | -
NTD1: 5-Nucleotidase (dUMP) | dUMP + H2O -> Deoxyuridine + phosphate | cytosol | 3.1.3.5, 3.1.3.89 | SFHG_RS07660 | -
NTD3: 5-Nucleotidase (dCMP) | dCMP + H2O -> Deoxycytidine + phosphate | cytosol | 3.1.3.5, 3.1.3.89 | SFHG_RS07660 | -
NTD4: 5-Nucleotidase (CMP) | CMP + H2O -> Cytidine + phosphate | cytosol | 3.1.3.5, 3.1.3.91 | SFHG_RS07660 | -
NTD5: 5-Nucleotidase (dTMP) | dTMP + H2O -> phosphate + Thymidine | cytosol | 3.1.3.35, 3.1.3.5, 3.1.3.89 | SFHG_RS07660 | -
UP4GH: P1,P4-Bis(5-nucleosyl)-tetraphosphate nucleotidohydrolase | H2O + P1,P4-Bis(5-uridyl) tetraphosphate; UppppU <-> 2 H+ + UMP + UTP | cytosol | 3.6.1.17 | SFHG_RS05705 | -
NTD2: 5-Nucleotidase (UMP) | H2O + UMP -> phosphate + Uridine | cytosol | 3.1.3.5 | SFHG_RS07660 | -

Genes: dut, SFHG_RS07660, SFHG_RS05705